Organism: Dietzia lutea. Proteins placed by automatic annotation (unreviewed entries).

Member: enoyl-CoA hydratase (EC 4.2.1.17). Genes: A6035_02990 (A0A2S1RBM7)
  a (3S)-3-hydroxyacyl-CoA = a (2E)-enoyl-CoA + H2O [RHEA:16105]
  a 4-saturated-(3S)-3-hydroxyacyl-CoA = a (3E)-enoyl-CoA + H2O [RHEA:20724]
Member: 3-hydroxyacyl-CoA dehydrogenase (EC 1.1.1.35). Genes: A6035_04105 (A0A2S1R5F0), A6035_16730 (A0A2S1RB70)
  a (3S)-3-hydroxyacyl-CoA + NAD(+) = a 3-oxoacyl-CoA + NADH + H(+) [RHEA:22432]

Pathway: fatty acid beta-oxidation (lipid metabolism) in Dietzia lutea.
